Pathway: Folate biosynthesis - Kaistella haifensis
KEGG pathway khi00790
Organism: Kaistella haifensis (Prokaryotes > Bacteria > Bacteroidota > Kaistella)
The steps and any description are KEGG's general ones. This genome's genes are matched to them by orthology.
Class: Metabolism > Metabolism of cofactors and vitamins

Tetrahydrofolate biosynthesis, GTP => THF (module M00126, partly present)
(1) GTP => Formamidopyrimidine nucleoside triphosphate. GTP + H2O <=> Formamidopyrimidine nucleoside triphosphate (R00428, EC 3.5.4.16). Catalysed by GTP cyclohydrolase IA: folE (EG338_05755).
(2) Formamidopyrimidine nucleoside triphosphate => 2,5-Diaminopyrimidine nucleoside triphosphate. Formamidopyrimidine nucleoside triphosphate + H2O <=> 2,5-Diaminopyrimidine nucleoside triphosphate + Formate (R05046, EC 3.5.4.16). Catalysed by GTP cyclohydrolase IA: folE.
(3) 2,5-Diaminopyrimidine nucleoside triphosphate <=> 2,5-Diamino-6-(5'-triphosphoryl-3',4'-trihydroxy-2'-oxopentyl)-amino-4-oxopyrimidine (R05048, EC 3.5.4.16). Catalysed by GTP cyclohydrolase IA: folE.
(4) 2,5-Diamino-6-(5'-triphosphoryl-3',4'-trihydroxy-2'-oxopentyl)-amino-4-oxopyrimidine => 7,8-Dihydroneopterin 3'-triphosphate. 7,8-Dihydroneopterin 3'-triphosphate + H2O <=> 2,5-Diamino-6-(5'-triphosphoryl-3',4'-trihydroxy-2'-oxopentyl)-amino-4-oxopyrimidine (R04639, EC 3.5.4.16). Catalysed by GTP cyclohydrolase IA: folE.
(5) 7,8-Dihydroneopterin 3'-triphosphate => Dihydroneopterin phosphate. Reaction R04638. No gene is listed for this step.
(6) Dihydroneopterin phosphate => 7,8-Dihydroneopterin. Reaction R04621. No gene is listed for this step.
(7) 7,8-Dihydroneopterin => 6-(Hydroxymethyl)-7,8-dihydropterin. 7,8-Dihydroneopterin <=> Glycolaldehyde + 6-(Hydroxymethyl)-7,8-dihydropterin (R03504, EC 4.1.2.25). Catalysed by 7,8-dihydroneopterin aldolase/epimerase/oxygenase: folB (EG338_06025).
(8) 6-(Hydroxymethyl)-7,8-dihydropterin => 6-Hydroxymethyl-7,8-dihydropterin diphosphate. ATP + 6-(Hydroxymethyl)-7,8-dihydropterin <=> AMP + 6-Hydroxymethyl-7,8-dihydropterin diphosphate (R03503, EC 2.7.6.3). Catalysed by 2-amino-4-hydroxy-6-hydroxymethyldihydropteridine diphosphokinase: folK (EG338_01095).
(9) From the product of step 7: 6-(Hydroxymethyl)-7,8-dihydropterin => Dihydropteroate. Reaction R03066. No gene is listed for this step.
(10) From the product of step 8: 6-Hydroxymethyl-7,8-dihydropterin diphosphate => Dihydropteroate. Reaction R03067. No gene is listed for this step.
(11) Dihydropteroate => Dihydrofolate. ATP + Dihydropteroate + L-Glutamate <=> ADP + Orthophosphate + Dihydrofolate (R02237, EC 6.3.2.12, 6.3.2.17). Catalysed by dihydrofolate synthase / folylpolyglutamate synthase: EG338_03985.
(12) Dihydrofolate <=> Tetrahydrofolate. Tetrahydrofolate + NAD+ <=> Dihydrofolate + NADH + H+ (R00936, EC 1.5.1.3). Catalysed by dihydrofolate reductase: EG338_01185. Alternatively: Tetrahydrofolate + NADP+ <=> Dihydrofolate + NADPH + H+ (R00939, EC 1.5.1.3). Catalysed by dihydrofolate reductase: EG338_01185.

PreQ1 biosynthesis, GTP => 7-Aminomethyl-7-deazaguanine (module M00988, partly present)
(1) GTP => Formamidopyrimidine nucleoside triphosphate. Reaction R00428 (folE), as in step 1 of module M00126.
(2) Formamidopyrimidine nucleoside triphosphate => 2,5-Diaminopyrimidine nucleoside triphosphate. Reaction R05046 (folE), as in step 2 of module M00126.
(3) 2,5-Diaminopyrimidine nucleoside triphosphate => 2,5-Diamino-6-(5'-triphosphoryl-3',4'-trihydroxy-2'-oxopentyl)-amino-4-oxopyrimidine. Reaction R05048 (folE), as in step 3 of module M00126.
(4) 2,5-Diamino-6-(5'-triphosphoryl-3',4'-trihydroxy-2'-oxopentyl)-amino-4-oxopyrimidine => 7,8-Dihydroneopterin 3'-triphosphate. Reaction R04639 (folE), as in step 4 of module M00126.
(5) 7,8-Dihydroneopterin 3'-triphosphate => 6-Carboxy-5,6,7,8-tetrahydropterin. 7,8-Dihydroneopterin 3'-triphosphate + H2O <=> 6-Carboxy-5,6,7,8-tetrahydropterin + Acetaldehyde + Triphosphate (R09959, EC 4.1.2.50). Catalysed by 6-pyruvoyltetrahydropterin/6-carboxytetrahydropterin synthase: EG338_12905.
(6) 6-Carboxy-5,6,7,8-tetrahydropterin => 7-Carboxy-7-carbaguanine. 6-Carboxy-5,6,7,8-tetrahydropterin <=> 7-Carboxy-7-carbaguanine + Ammonia (R10002, EC 4.3.99.3). Catalysed by 7-carboxy-7-deazaguanine synthase: EG338_04585.
(7) 7-Carboxy-7-carbaguanine => 7-Cyano-7-carbaguanine. Reaction R09978. No gene is listed for this step.
(8) 7-Cyano-7-carbaguanine => 7-Aminomethyl-7-carbaguanine. Reaction R07605. No gene is listed for this step.

Further reactions
GTP => 2,5-Diamino-6-(5-phospho-D-ribosylamino)pyrimidin-4(3H)-one. GTP + 4 H2O <=> Formate + 2,5-Diamino-6-(5-phospho-D-ribosylamino)pyrimidin-4(3H)-one + 2 Orthophosphate (R00425, EC 3.5.4.25). Catalysed by GTP cyclohydrolase II: ribA (EG338_05275); 3,4-dihydroxy 2-butanone 4-phosphate synthase / GTP cyclohydrolase II: ribB (EG338_05910).
7,8-Dihydroneopterin 3'-triphosphate => 6-Pyruvoyltetrahydropterin. 7,8-Dihydroneopterin 3'-triphosphate <=> 6-Pyruvoyltetrahydropterin + Triphosphate (R04286, EC 4.2.3.12). Catalysed by 6-pyruvoyltetrahydropterin/6-carboxytetrahydropterin synthase: EG338_12905.
7,8-Dihydroneopterin => 7,8-Dihydroxanthopterin. 7,8-Dihydroneopterin + Oxygen <=> 7,8-Dihydroxanthopterin + Formate + Glycolaldehyde (R11037, EC 1.13.11.81). Catalysed by 7,8-dihydroneopterin aldolase/epimerase/oxygenase: folB.
7,8-Dihydroneopterin <=> 7,8-Dihydromonapterin (R11073, EC 5.1.99.8). Catalysed by 7,8-dihydroneopterin aldolase/epimerase/oxygenase: folB.
Dihydrofolate <=> Folate. Dihydrofolate + NAD+ <=> Folate + NADH + H+ (R02235, EC 1.5.1.3). Catalysed by dihydrofolate reductase: EG338_01185.
Folate => Tetrahydrofolate. Tetrahydrofolate + 2 NAD+ <=> Folate + 2 NADH + 2 H+ (R00937, EC 1.5.1.3). Catalysed by dihydrofolate reductase: EG338_01185.
Tetrahydrofolate <=> THF-L-glutamate. ATP + Tetrahydrofolate + L-Glutamate <=> ADP + Orthophosphate + THF-L-glutamate (R00942, EC 6.3.2.17). Catalysed by dihydrofolate synthase / folylpolyglutamate synthase: EG338_03985.
Folate => Tetrahydrofolate. Tetrahydrofolate + 2 NADP+ <=> Folate + 2 NADPH + 2 H+ (R00940, EC 1.5.1.3). Catalysed by dihydrofolate reductase: EG338_01185.
Dihydrofolate <=> Folate. Dihydrofolate + NADP+ <=> Folate + NADPH + H+ (R02236, EC 1.5.1.3). Catalysed by dihydrofolate reductase: EG338_01185.
7,8-Dihydrobiopterin => Tetrahydrobiopterin. Tetrahydrobiopterin + NADP+ <=> 7,8-Dihydrobiopterin + NADPH + H+ (R11765, EC 1.5.1.3). Catalysed by dihydrofolate reductase: EG338_01185.
Chorismate => 4-Amino-4-deoxychorismate. Chorismate + L-Glutamine <=> 4-Amino-4-deoxychorismate + L-Glutamate (R01716, EC 2.6.1.85). Catalysed by para-aminobenzoate synthetase component I: EG338_02990.
4-Amino-4-deoxychorismate => 4-Aminobenzoate. 4-Amino-4-deoxychorismate <=> 4-Aminobenzoate + Pyruvate (R05553, EC 4.1.3.38). Catalysed by 4-amino-4-deoxychorismate lyase: EG338_02985.
THF-polyglutamate <=> THF-polyglutamate. ATP + THF-polyglutamate(n) + L-Glutamate <=> ADP + Orthophosphate + THF-polyglutamate(n+1) (R04241, EC 6.3.2.17). Catalysed by dihydrofolate synthase / folylpolyglutamate synthase: EG338_03985.

Compounds on the reference map, across all species
GTP; Tetrahydrofolate; 5-Phospho-alpha-D-ribose 1-diphosphate; 4-Hydroxybenzoate; Chorismate; Glycolaldehyde; Dihydrobiopterin; Tetrahydrobiopterin; Dihydrofolate; Folate; 4-Aminobenzoate; Sepiapterin; Dihydropteroate; 5,6,7,8-Tetrahydromethanopterin; 6-(Hydroxymethyl)-7,8-dihydropterin; 2,5-Diamino-6-(5-phospho-D-ribosylamino)pyrimidin-4(3H)-one; Pyrimidodiazepine; 7,8-Dihydrobiopterin; THF-polyglutamate; 6-Pyruvoyltetrahydropterin; 6-Lactoyl-5,6,7,8-tetrahydropterin; 6-Hydroxymethyl-7,8-dihydropterin diphosphate; 7,8-Dihydroneopterin; 7,8-Dihydroneopterin 3'-triphosphate; Formamidopyrimidine nucleoside triphosphate; 2,5-Diaminopyrimidine nucleoside triphosphate; Molybdopterin; Dihydroneopterin phosphate; Neopterin; 7,8-Dihydromethanopterin; 2,5-Diamino-6-(5'-triphosphoryl-3',4'-trihydroxy-2'-oxopentyl)-amino-4-oxopyrimidine; Biopterin; THF-L-glutamate; 4-Amino-4-deoxychorismate; 4a-Hydroxytetrahydrobiopterin; 7-Cyano-7-carbaguanine; 7-Aminomethyl-7-carbaguanine; Molybdoenzyme molybdenum cofactor; Precursor Z; Tetrahydrosarcinapterin; Adenylated molybdopterin; Guanylyl molybdenum cofactor; 6-Carboxy-5,6,7,8-tetrahydropterin; 7-Carboxy-7-carbaguanine; L-threo-Tetrahydrobiopterin; 4-(beta-D-Ribofuranosyl)aniline 5'-phosphate; N-[(7,8-Dihydropterin-6-yl)methyl]-4-(beta-D-ribofuranosyl)aniline 5'-phosphate; 7,8-Dihydroneopterin 2'-phosphate; 7,8-Dihydroneopterin 2',3'-cyclic phosphate; 5,6,7,8-Tetrahydromonapterin; 7,8-Dihydromonapterin; 7,8-Dihydroxanthopterin; 7,8-Dihydromonapterin 3'-triphosphate; 4-(beta-D-Ribofuranosyl)phenol 5'-phosphate; (8S)-3',8-Cyclo-7,8-dihydroguanosine 5'-triphosphate; Cytidylyl molybdenum cofactor; Thio-molybdenum cofactor; 6-(1'-Hydroxy-2'-oxopropyl)-tetrahydropterin

Related pathways
Purine metabolism; Benzoate degradation; Phenylalanine, tyrosine and tryptophan biosynthesis; One carbon pool by folate; Methane metabolism
